Clusters of the STRING functional association network
Organism: Faecalibacterium duncaniae
Each line gives the genes, then the name.

EEU96992.1, EEU96993.1, EEU96994.1, EEU96995.1, EEU96996.1, EEU96997.1, EEU96998.1, EEU96999.1, EEU96921.1, EEU96922.1, EEU96924.1, EEU96116.1, EEU95936.1, EEU95937.1, EEU95938.1, EEU95899.1, EEU95723.1, EEU95396.1, EEU95397.1, EEU95398.1, EEU95399.1, EEU95400.1, EEU95401.1, EEU95402.1, EEU95403.1, EEU95153.1 -> Mostly uncharacterized, incl. Nitrogen regulatory protein PII/ATP phosphoribosyltransferase, C-terminal, and Nucleoplasm
EEU96992.1, EEU96993.1, EEU96994.1, EEU96995.1, EEU96996.1, EEU96997.1, EEU96998.1, EEU96999.1, EEU96921.1, EEU96922.1, EEU96924.1, EEU96116.1, EEU95936.1, EEU95937.1, EEU95938.1, EEU95899.1, EEU95723.1, EEU95153.1 -> Mixed, incl. Nitrogen regulatory protein PII/ATP phosphoribosyltransferase, C-terminal, and Nucleoplasm
EEU96992.1, EEU96993.1, EEU96994.1, EEU96996.1, EEU96997.1, EEU96998.1, EEU96999.1 -> Mixed, incl. HSP20-like chaperone, and Macro domain
EEU96995.1, EEU96116.1, EEU95899.1, EEU95723.1, EEU95153.1 -> Nucleoplasm, and Nitrogen regulatory protein PII
EEU95397.1, EEU95398.1, EEU95399.1, EEU95400.1, EEU95401.1, EEU95402.1, EEU95403.1 -> Mixed, incl. Putative threonine/serine exporter, and C4-dicarboxylate transport
EEU98198.1, EEU98199.1, EEU98200.1, EEU98081.1, EEU98082.1, EEU98083.1, EEU98084.1, EEU98085.1, EEU97828.1, agcS, EEU97741.1, EEU97742.1, EEU97758.1, EEU97760.1, agcS-2, EEU95677.1, EEU95724.1, EEU95725.1, EEU95811.1, EEU95812.1, EEU95813.1, EEU95814.1, azlD -> Mixed, incl. Organic anion transmembrane transporter activity, and Chloride channel, core
EEU98081.1, EEU98082.1, EEU98083.1, EEU98084.1, EEU98085.1, EEU95811.1, EEU95812.1, EEU95813.1, EEU95814.1, azlD -> Mixed, incl. Response to starvation, and Sodium
EEU98081.1, EEU98082.1, EEU98083.1, EEU98084.1, EEU98085.1 -> Response to starvation, and LysR, substrate-binding
EEU95811.1, EEU95812.1, EEU95813.1, EEU95814.1, azlD -> Mixed, incl. Sodium, and AzlC protein
trmU, EEU97799.1, rnz, EEU97801.1, rnr, pnp -> RNA 3-end processing, and S1 domain
EEU97828.1, agcS, agcS-2, EEU95677.1, EEU95724.1, EEU95725.1 -> Mixed, incl. Alanine transport, and Chloride channel, core
EEU98004.1, EEU98005.1, EEU98006.1, hup, EEU98015.1, EEU97607.1, EEU97612.1, EEU97529.1, EEU97530.1, EEU97531.1, EEU97532.1, EEU97533.1, EEU95808.1, EEU95810.1, EEU94925.1, EEU94926.1 -> Mostly uncharacterized, incl. MerR-type HTH domain, and Histone-like DNA-binding protein
EEU98004.1, EEU98005.1, EEU98006.1, hup, EEU98015.1, EEU97607.1, EEU97612.1, EEU95808.1, EEU95810.1, EEU94925.1, EEU94926.1 -> Mostly uncharacterized, incl. MerR-type HTH domain, and Histone-like DNA-binding protein
EEU98004.1, EEU98005.1, EEU98006.1, hup, EEU98015.1 -> Mixed, incl. MerR-type HTH domain, and Histone-like DNA-binding protein
EEU97529.1, EEU97530.1, EEU97531.1, EEU97532.1, EEU97533.1 -> Mixed, incl. Protein of unknown function DUF6061, and IrrE N-terminal-like domain
EEU96224.1, EEU96225.1, EEU96226.1, EEU96232.1, EEU96233.1, EEU96234.1 -> Mixed, incl. DNA polymerase alpha chain like domain, and ACT domain
EEU98086.1, EEU98087.1, EEU98088.1, EEU97371.1, EEU97372.1, EEU97373.1, EEU97374.1, feoB-2, EEU97376.1, EEU97377.1, EEU97378.1, EEU97379.1, EEU97380.1, EEU97381.1, EEU97382.1, EEU97076.1, EEU96833.1, EEU96834.1, EEU96835.1, EEU96836.1, EEU96837.1, EEU96838.1, EEU96744.1, EEU96746.1, EEU96748.1, EEU96749.1, EEU96750.1, EEU96751.1, EEU96752.1, EEU96597.1, EEU96599.1, EEU96600.1, EEU96601.1, EEU95369.1, EEU95134.1, EEU95135.1, EEU95136.1, EEU95137.1, EEU95139.1, EEU94939.1, EEU94940.1 -> Mostly uncharacterized, incl. NADP-dependent oxidoreductase domain superfamily, and Cation homeostasis
EEU97371.1, EEU97372.1, EEU97373.1, EEU97374.1, feoB-2, EEU97376.1, EEU97377.1, EEU97378.1, EEU97379.1, EEU97380.1, EEU97381.1, EEU97382.1, EEU97076.1, EEU96833.1, EEU96834.1, EEU96835.1, EEU96836.1, EEU96837.1, EEU96838.1, EEU96744.1, EEU96746.1, EEU96748.1, EEU96749.1, EEU96750.1, EEU96751.1, EEU96752.1, EEU95369.1, EEU95134.1, EEU95135.1, EEU95136.1, EEU95137.1, EEU95139.1 -> Mostly uncharacterized, incl. ABC transporter transmembrane region, and Nitrogen fixation
EEU97371.1, EEU97372.1, EEU97373.1, EEU97374.1, feoB-2, EEU97376.1, EEU97377.1, EEU97378.1, EEU97379.1, EEU97380.1, EEU97381.1, EEU97382.1, EEU97076.1, EEU96744.1, EEU96746.1, EEU96748.1, EEU96749.1, EEU96750.1, EEU96751.1, EEU96752.1, EEU95369.1 -> Mostly uncharacterized, incl. Ferrous iron transporter FeoA domain, and Cation homeostasis
EEU97371.1, EEU97372.1, EEU97373.1, EEU97374.1, feoB-2, EEU97376.1, EEU97377.1, EEU97378.1, EEU97379.1, EEU97380.1, EEU97381.1, EEU97382.1, EEU97076.1, EEU96751.1, EEU95369.1 -> Mixed, incl. Ferrous iron transporter FeoA domain, and Cation homeostasis
EEU97373.1, EEU97374.1, feoB-2, EEU97376.1, EEU97377.1 -> Ferrous iron transporter FeoA domain, and Cation homeostasis
EEU97378.1, EEU97379.1, EEU97380.1, EEU97381.1, EEU97382.1, EEU95369.1 -> Mixed, incl. Acetyltransferase (GNAT) family
EEU96744.1, EEU96746.1, EEU96748.1, EEU96749.1, EEU96750.1 -> Mixed, incl. Rubrerythrin, and Flavodoxin, conserved site
EEU98341.1, EEU98344.1, EEU97725.1, htpG, EEU97146.1, groS, groL, alaS, EEU96303.1, EEU96199.1, nrdR, EEU96005.1, clpX, clpP-2, EEU96009.1, dnaJ, dnaK, grpE, hrcA, EEU95708.1, EEU95525.1, EEU95556.1, EEU95600.1, EEU95353.1, EEU95355.1, EEU95156.1, EEU95157.1, clpB -> Protein folding, and Adaptive Immune System
EEU96833.1, EEU96834.1, EEU96835.1, EEU96836.1, EEU96837.1, EEU96838.1, EEU95134.1, EEU95135.1, EEU95136.1, EEU95137.1, EEU95139.1 -> Mixed, incl. Nitrogen fixation, and Accessory gene regulator B
EEU96833.1, EEU96834.1, EEU96835.1, EEU96836.1, EEU96837.1, EEU96838.1 -> Mixed, incl. Orn/Lys/Arg decarboxylase, major domain, and MoaA/NifB/PqqE, iron-sulphur binding, conserved site
EEU98341.1, EEU98344.1, EEU97725.1, htpG, EEU97146.1, groS, groL, alaS, EEU96303.1, EEU96199.1, dnaJ, dnaK, grpE, hrcA, EEU95708.1, EEU95525.1, EEU95556.1, EEU95600.1, EEU95353.1, EEU95355.1, EEU95156.1, EEU95157.1, clpB -> Protein folding, and Adaptive Immune System
EEU95134.1, EEU95135.1, EEU95136.1, EEU95137.1, EEU95139.1 -> Mixed, incl. Accessory gene regulator B, and Domain of unknown function DUF5626
EEU97725.1, htpG, EEU97146.1, groS, groL, EEU96303.1, EEU96199.1, dnaJ, dnaK, grpE, hrcA, EEU95525.1, EEU95600.1, EEU95353.1, EEU95355.1, clpB -> Protein folding, and Antigen processing-Cross presentation
EEU98088.1, EEU96597.1, EEU96599.1, EEU96600.1, EEU96601.1 -> NADP-dependent oxidoreductase domain superfamily, and DUS-like, FMN-binding domain
EEU97745.1, EEU97747.1, EEU96874.1, EEU96875.1, pepE, EEU95514.1, EEU95515.1, nrdD, nrdG, EEU95518.1, EEU94955.1, EEU94957.1, EEU94958.1, pepD, EEU94924.1, EEU94923.1, EEU94914.1, EEU94915.1, EEU94889.1, EEU94888.1 -> Mixed, incl. Cysteine-type exopeptidase activity, and ATP cone domain
EEU97745.1, EEU97747.1, EEU96874.1, EEU96875.1, pepE, EEU94955.1, EEU94957.1, EEU94958.1, pepD, EEU94924.1, EEU94923.1, EEU94914.1, EEU94915.1, EEU94889.1, EEU94888.1 -> Mixed, incl. Cysteine-type exopeptidase activity, and CAAX-box protein processing
pepD, EEU94924.1, EEU94923.1, EEU94914.1, EEU94915.1 -> Cysteine-type exopeptidase activity
EEU97725.1, htpG, groS, groL, EEU96303.1, dnaJ, dnaK, grpE, hrcA, EEU95353.1, EEU95355.1 -> Unfolded protein binding, and Stress response
EEU97745.1, EEU97747.1, EEU96874.1, EEU96875.1, pepE -> Mixed, incl. Peptidase C69, dipeptidase A, and Aminopeptidase
EEU95514.1, EEU95515.1, nrdD, nrdG, EEU95518.1 -> Mixed, incl. ATP cone domain, and 4Fe-4S single cluster domain
htpG, groS, groL, dnaJ, EEU95353.1, EEU95355.1 -> Unfolded protein binding
EEU98190.1, cadA, EEU98192.1, EEU98193.1, EEU98194.1, EEU98195.1, EEU98196.1, EEU98197.1, EEU97152.1, EEU97153.1, EEU97154.1, EEU97155.1, EEU97156.1, EEU97157.1, pepT, EEU96593.1, EEU96594.1, EEU95384.1, EEU95225.1, EEU95226.1, EEU95227.1, EEU95228.1, EEU95229.1, EEU95230.1, EEU95126.1, cadA-2, EEU95128.1, EEU95129.1, EEU95130.1 -> Mixed, incl. ATPase-coupled cation transmembrane transporter activity, and Metalloprotease
EEU97152.1, EEU97153.1, EEU97154.1, EEU97155.1, EEU97156.1, EEU97157.1, EEU95225.1, EEU95226.1, EEU95227.1, EEU95228.1, EEU95229.1, EEU95230.1, EEU95126.1, cadA-2, EEU95128.1, EEU95129.1, EEU95130.1 -> Mostly uncharacterized, incl. E1-E2 ATPase, and Copper ion transport
EEU97152.1, EEU97153.1, EEU97154.1, EEU97155.1, EEU97156.1, EEU97157.1, EEU95225.1, EEU95226.1, EEU95227.1, EEU95228.1, EEU95229.1, EEU95230.1 -> Mostly uncharacterized, incl. Copper ion transport, and Phosphodiesterase MJ0936/Vps29
